Glutathione biosynthesis in Trifolium medium

Class: Sulfur metabolism. Proteins placed by automatic annotation (unreviewed entries).

Other members. Genes: A0A392R8U2
